Organism: Musa acuminata
Source: MapMan bin assignment (PLAZA 5.0)

Genes assigned to this bin (1):
- Ma07_g22850

MapMan bin: Photosynthesis > photophosphorylation > cytochrome b6/f complex > assembly > CCS cytochrome f/c6 maturation system (system II) > assembly factor (Ccs5/CcdA)
Identifier: 1.1.2.9.2.3
Parent bin: Photosynthesis > photophosphorylation > cytochrome b6/f complex > assembly > CCS cytochrome f/c6 maturation system (system II)
